Glutathione metabolism - Sinorhizobium kummerowiae
KEGG pathway skm00480
Organism: Sinorhizobium kummerowiae (Prokaryotes > Bacteria > Alphaproteobacteria > Sinorhizobium)
Derived from the reference map by orthology, which does not show that the pathway is active here.
Class: Metabolism > Metabolism of other amino acids

Glutathione biosynthesis, glutamate => glutathione (module M00118, complete in this genome):
1) L-Glutamate => gamma-L-Glutamyl-L-cysteine. ATP + L-Glutamate + L-Cysteine <=> ADP + Orthophosphate + gamma-L-Glutamyl-L-cysteine (R00894, EC 6.3.2.2). Catalysed by glutamate---cysteine ligase: PZL22_004381.
2) gamma-L-Glutamyl-L-cysteine => Glutathione. ATP + gamma-L-Glutamyl-L-cysteine + Glycine <=> ADP + Orthophosphate + Glutathione (R00497, EC 6.3.2.3). Catalysed by glutathione synthase: gshB (PZL22_003954), PZL22_000266.

Further reactions:
- 5-Oxoproline => L-Glutamate. ATP + 5-Oxoproline + 2 H2O <=> ADP + Orthophosphate + L-Glutamate (R00251, EC 3.5.2.9). Catalysed by 5-oxoprolinase (ATP-hydrolysing): PZL22_000801.
- NADPH + Glutathione disulfide => NADP+ + Glutathione. 2 Glutathione + NADP+ <=> Glutathione disulfide + NADPH + H+ (R00115, EC 1.8.1.7). Catalysed by glutathione reductase (NADPH): gor (PZL22_002109).
- Glutathione => Cys-Gly + L-Glutamate. Glutathione + H2O <=> Cys-Gly + L-Glutamate (R00494, EC 3.4.19.13). Catalysed by gamma-glutamyltranspeptidase / glutathione hydrolase: ggt (PZL22_000703).
- Cys-Gly => Glycine + L-Cysteine. Cys-Gly + H2O <=> L-Cysteine + Glycine (R00899, EC 3.4.11.1, 3.4.11.2). Catalysed by leucyl aminopeptidase: PZL22_003762, PZL22_004773; aminopeptidase N: pepN (PZL22_004645).
- Glutathione + L-Amino acid => (5-L-Glutamyl)-L-amino acid + Cys-Gly. Glutathione + L-Amino acid <=> Cys-Gly + (5-L-Glutamyl)-L-amino acid (R01262, EC 2.3.2.2). Catalysed by gamma-glutamyltranspeptidase / glutathione hydrolase: ggt.
- RX + Glutathione => R-S-Glutathione. RX + Glutathione <=> Halide + R-S-Glutathione (R03522, EC 2.5.1.18). Catalysed by glutathione S-transferase: PZL22_003726, PZL22_003919, PZL22_003943, PZL22_004573, PZL22_004575, PZL22_005017, PZL22_005597, PZL22_000496, PZL22_000783, PZL22_001183, PZL22_001861, PZL22_002393, PZL22_002460, PZL22_003539, PZL22_004792.
- R-S-Glutathione => R-S-Cysteinylglycine + L-Glutamate. R-S-Glutathione + H2O <=> R-S-Cysteinylglycine + L-Glutamate (R03916, EC 2.3.2.2). Catalysed by gamma-glutamyltranspeptidase / glutathione hydrolase: ggt.
- R-S-Cysteinylglycine => S-Substituted L-cysteine + Glycine. R-S-Cysteinylglycine + H2O <=> S-Substituted L-cysteine + Glycine (R04951, EC 3.4.11.1, 3.4.11.2). Catalysed by leucyl aminopeptidase: PZL22_003762, PZL22_004773; aminopeptidase N: pepN.
- Glutathione <=> Cys-Gly + 5-Oxoproline (R11861, EC 4.3.2.7). Catalysed by glutathione-specific gamma-glutamylcyclotransferase: PZL22_002962.
- Glutathione => Glutathione disulfide. 2 Glutathione + ROOH <=> Glutathione disulfide + H2O + ROH (R12578, EC 1.11.1.27). Catalysed by glutaredoxin/glutathione-dependent peroxiredoxin: PZL22_004527.
- NADP+ => NADPH. Isocitrate + NADP+ <=> 2-Oxoglutarate + CO2 + NADPH + H+ (R00267, EC 1.1.1.42). Catalysed by isocitrate dehydrogenase: PZL22_002046.
- NADP+ => NADPH. 6-Phospho-D-gluconate + NADP+ <=> D-Ribulose 5-phosphate + CO2 + NADPH + H+ (R01528, EC 1.1.1.44). Catalysed by 6-phosphogluconate dehydrogenase: gndA (PZL22_002181).
- NADP+ => NADPH. beta-D-Glucose 6-phosphate + NADP+ <=> D-Glucono-1,5-lactone 6-phosphate + NADPH + H+ (R02736, EC 1.1.1.363, 1.1.1.49). Catalysed by glucose-6-phosphate 1-dehydrogenase: zwf (PZL22_004292).
- L-Ornithine => Putrescine. L-Ornithine <=> Putrescine + CO2 (R00670, EC 4.1.1.17). Catalysed by ornithine decarboxylase: speC (PZL22_005957), odc2 (PZL22_003191).

Modules complete in this genome:
- Glutathione biosynthesis, glutamate => glutathione (M00118)
